Pathway: G protein mediated signaling pathway via Galphai family
Species: Chinchilla lanigera
Database: Rat Genome Database Pathway Ontology annotations
Description: Based on sequence similarity, the Galpha genes have been grouped into four classes. Exchange of GDP to GTP promoted through binding to receptors dissociates the heterotrimeric Galpha/beta/gamma complex. GTP-bound Galpha can then interact with downstream effectors. Lipid modification of Galpha regulates membrane localization and interactions with specific effectors.
Identifier: PW:0000228
Parent terms: is a heterotrimeric G protein mediated signaling pathway
Evidence codes: ISO sequence orthology

Genes annotated directly (23):
- Gnai1 (G protein subunit alpha i1): ISO PMID:12890892; ISO PMID:23759942
- Rgs2 (regulator of G protein signaling 2): ISO PMID:21303898
- S1pr1 (sphingosine-1-phosphate receptor 1): ISO PMID:11557736
- Rgs7 (regulator of G protein signaling 7): ISO PMID:21303898
- Drd2 (dopamine receptor D2): ISO PMID:12121979; ISO PMID:21303898
- Rgs5 (regulator of G protein signaling 5): ISO PMID:21393447
- Chrm2 (cholinergic receptor muscarinic 2): ISO PMID:23841840
- Adrb2 (adrenoceptor beta 2): ISO PMID:10577992
- Bdkrb1 (bradykinin receptor B1): ISO PMID:16177542
- Rgs7bp (regulator of G protein signaling 7 binding protein): ISO PMID:21303898
- Hcrtr2 (hypocretin receptor 2): ISO PMID:12890892
- Rgs9 (regulator of G protein signaling 9): ISO PMID:21303898
- Rgs4 (regulator of G protein signaling 4): ISO PMID:12239094
- Gnai2 (G protein subunit alpha i2): ISO PMID:22949090
- Gnao1 (G protein subunit alpha o1): ISO PMID:24831693
- Gnai3 (G protein subunit alpha i3): ISO PMID:22949090
- Bdkrb2 (bradykinin receptor B2): ISO PMID:16177542
- Chrm4 (cholinergic receptor muscarinic 4): ISO PMID:23841840
- Drd3 (dopamine receptor D3): ISO PMID:21303898
- Agtr2 (angiotensin II receptor type 2): ISO PMID:14657020; ISO PMID:22949090
- Casr (calcium sensing receptor): ISO PMID:22192592
- Drd4 (dopamine receptor D4): ISO PMID:21303898
- Oxtr (oxytocin receptor): ISO PMID:12826328; ISO PMID:9575824
